A KEGG organism pathway
Organism: Rhizobium johnstonii (Prokaryotes > Bacteria > Alphaproteobacteria > Rhizobium)
Derived from the reference map by orthology, which does not show that the pathway is active here.

[Reactions]
  2-Chloromaleylacetate => 2-Maleylacetate. 2-Chloromaleylacetate + NADH <=> 2-Maleylacetate + NAD+ + Cl- (R05355, EC 1.3.1.32). Catalysed by maleylacetate reductase: tftE2 (pRL120100), tftE1 (pRL120215).
  1,3,4,6-Tetrachloro-1,4-cyclohexadiene => 2,4,5-Trichloro-2,5-cyclohexadiene-1-ol. 1,3,4,6-Tetrachloro-1,4-cyclohexadiene + H2O <=> 2,4,5-Trichloro-2,5-cyclohexadiene-1-ol + Hydrochloric acid (R05369, EC 3.8.1.5). Catalysed by haloalkane dehalogenase: pRL110536.
  2,4,5-Trichloro-2,5-cyclohexadiene-1-ol => 2,5-Dichloro-2,5-cyclohexadiene-1,4-diol. 2,4,5-Trichloro-2,5-cyclohexadiene-1-ol + H2O <=> 2,5-Dichloro-2,5-cyclohexadiene-1,4-diol + Hydrochloric acid (R05370, EC 3.8.1.5). Catalysed by haloalkane dehalogenase: pRL110536.
  2,5-Dichloro-carboxymethylenebut-2-en-4-olide => 2,5-Dichloro-4-oxohex-2-enedioate. 2,5-Dichloro-carboxymethylenebut-2-en-4-olide + H2O <=> 2,5-Dichloro-4-oxohex-2-enedioate (R06835, EC 3.1.1.45). Catalysed by carboxymethylenebutenolidase: pRL110484.
  2,5-Dichloro-4-oxohex-2-enedioate => 2-Chloro-3-oxoadipate. 2,5-Dichloro-4-oxohex-2-enedioate + 2 NADH + 2 H+ <=> 2-Chloro-3-oxoadipate + Hydrochloric acid + 2 NAD+ (R06848, EC 1.3.1.32). Catalysed by maleylacetate reductase: tftE2, tftE1.
  Chloroacetic acid => Glycolate. Chloroacetic acid + H2O <=> Glycolate + Hydrochloric acid (R05287, EC 3.8.1.2). Catalysed by 2-haloacid dehalogenase: RL1077, pRL120620.
  cis-2-Chloro-4-carboxymethylenebut-2-en-1,4-olide => 2-Chloromaleylacetate. cis-2-Chloro-4-carboxymethylenebut-2-en-1,4-olide + H2O <=> 2-Chloromaleylacetate (R05511, EC 3.1.1.45). Catalysed by carboxymethylenebutenolidase: pRL110484.
  trans-4-Carboxymethylenebut-2-en-4-olide => 2-Maleylacetate. trans-4-Carboxymethylenebut-2-en-4-olide + H2O <=> 2-Maleylacetate (R06838, EC 3.1.1.45). Catalysed by carboxymethylenebutenolidase: pRL110484.
  2,4-Dichlorophenol => 3,5-Dichlorocatechol. 2,4-Dichlorophenol + Oxygen + NADPH + H+ <=> 3,5-Dichlorocatechol + NADP+ + H2O (R03997, EC 1.14.13.20). Catalysed by 2,4-dichlorophenol 6-monooxygenase: tfdB (pRL120094).
  4-Chlorophenol => 4-Chlorocatechol. 4-Chlorophenol + Oxygen + NADPH + H+ <=> 4-Chlorocatechol + NADP+ + H2O (R05441, EC 1.14.13.20). Catalysed by 2,4-dichlorophenol 6-monooxygenase: tfdB.
  4-Chlorocatechol => 3-Chloro-cis,cis-muconate. 4-Chlorocatechol + Oxygen <=> 3-Chloro-cis,cis-muconate (R04258, EC 1.13.11.1). Catalysed by catechol 1,2-dioxygenase: pRL120093, pRL120214.
  cis-4-Carboxymethylenebut-2-en-4-olide => 2-Maleylacetate. cis-4-Carboxymethylenebut-2-en-4-olide + H2O <=> 2-Maleylacetate (R03893, EC 3.1.1.45). Catalysed by carboxymethylenebutenolidase: pRL110484.
  Protoanemonin => cis-Acetylacrylate. Protoanemonin + H2O <=> cis-Acetylacrylate (R05510, EC 3.1.1.45). Catalysed by carboxymethylenebutenolidase: pRL110484.
  4-Chlorocatechol => 5-Chloro-2-hydroxymuconic semialdehyde. 4-Chlorocatechol + Oxygen <=> 5-Chloro-2-hydroxymuconic semialdehyde (R05406, EC 1.13.11.2). Catalysed by catechol 2,3-dioxygenase: RL1365.
  beta-1,2,3,4,5,6-Hexachlorocyclohexane => beta-2,3,4,5,6-Pentachlorocyclohexanol. beta-1,2,3,4,5,6-Hexachlorocyclohexane + H2O <=> beta-2,3,4,5,6-Pentachlorocyclohexanol + Hydrochloric acid (R07669, EC 3.8.1.5). Catalysed by haloalkane dehalogenase: pRL110536.
  beta-2,3,4,5,6-Pentachlorocyclohexanol => beta-2,3,5,6-Tetrachloro-1,4-cyclohexanediol. beta-2,3,4,5,6-Pentachlorocyclohexanol + H2O <=> beta-2,3,5,6-Tetrachloro-1,4-cyclohexanediol + Hydrochloric acid (R07670, EC 3.8.1.5). Catalysed by haloalkane dehalogenase: pRL110536.
  Tetrachlorocatechol => Tetrachloro-cis,cis-muconate. Tetrachlorocatechol + Oxygen <=> Tetrachloro-cis,cis-muconate (R09134, EC 1.13.11.1). Catalysed by catechol 1,2-dioxygenase: pRL120093, pRL120214.
  2,3,5-Trichlorodienelactone => 2,3,5-Trichloromaleylacetate. 2,3,5-Trichlorodienelactone + H2O <=> 2,3,5-Trichloromaleylacetate (R09136, EC 3.1.1.45). Catalysed by carboxymethylenebutenolidase: pRL110484.
  2,3,5-Trichloromaleylacetate => 2,4-Dichloro-3-oxoadipate. 2,3,5-Trichloromaleylacetate + 2 NADH + 2 H+ <=> 2,4-Dichloro-3-oxoadipate + 2 NAD+ + Hydrochloric acid (R09137, EC 1.3.1.32). Catalysed by maleylacetate reductase: tftE2, tftE1.
  2,3,5-Trichloromaleylacetate => 2,4-Dichloro-3-oxoadipate. 2,3,5-Trichloromaleylacetate + 2 NADPH + 2 H+ <=> 2,4-Dichloro-3-oxoadipate + 2 NADP+ + Hydrochloric acid (R09138, EC 1.3.1.32). Catalysed by maleylacetate reductase: tftE2, tftE1.

Name of this pathway: Chlorocyclohexane and chlorobenzene degradation - Rhizobium johnstonii
KEGG pathway rle00361
Class: Metabolism > Xenobiotics biodegradation and metabolism
